Organism: Thermosphaera aggregans DSM 11486, genome GCF_000092185.1 (Crenarchaeota); 6 of 11 orthologous groups of one pathway present.

- ThiD, Hydroxymethylpyrimidine/phosphomethylpyrimidine kinase (COG0351; EC 2.7.1.49;EC 2.7.4.7): TAGG_RS03860 (WP_245522010.1, 296 aa)
- ThiE, Thiamine monophosphate synthase (COG0352; EC 2.5.1.3): TAGG_RS03855 (WP_013129642.1, 218 aa)
- ThiI, Adenylyl- and sulfurtransferase ThiI (COG0301; EC 2.8.1.4): TAGG_RS03600 (WP_013129590.1, 381 aa)
- ThiL, Thiamine monophosphate kinase (COG0611; EC 2.7.4.16): TAGG_RS02350 (WP_013129335.1, 327 aa)
- ThiM, Hydroxyethylthiazole kinase (COG2145; EC 2.7.1.50): TAGG_RS03850 (WP_013129641.1, 274 aa)
- ThiR, Thiamin biosynthesis enzyme, contains thiamin monophosphate synthase domain (COG1992): TAGG_RS03225 (WP_013129515.1, 288 aa)
Not found in this genome: ThiC (COG0422), ThiS (COG2104), ThiG (COG2022), ThiH (COG1060), ThiN (COG1564)

Pathway or system: Thiamine biosynthesis.
